Organism: Callorhinchus milii. Proteins placed by automatic annotation (unreviewed entries).

Sub-pathway: N-formimidoyl-L-glutamate from L-histidine
Step 1 of 3: histidine ammonia-lyase (EC 4.3.1.3). Genes: V9KBY7, LOC103188896 (A0A4W3J189), LOC103188894 (A0A4W3JC88)
  L-histidine = trans-urocanate + NH4(+) [RHEA:21232]
Step 2 of 3: urocanate hydratase (EC 4.2.1.49). Genes: V9KHF6, uroc1 (A0A4W3JW61)
  4-imidazolone-5-propanoate = trans-urocanate + H2O [RHEA:13101]
Step 3 of 3: imidazolonepropionase (EC 3.5.2.7). Genes: K4FT89, LOC121851596 (A0A4W3IYH1)
  4-imidazolone-5-propanoate + H2O = N-formimidoyl-L-glutamate [RHEA:23660]

Not placed at a step:
Other members. Genes: K4FTP1, K4GA60, ftcd (A0A4W3IZY5), LOC103188894 (A0A4W3J802)

Pathway: L-histidine degradation into L-glutamate (amino-acid degradation) in Callorhinchus milii.
